# RNA biosynthesis > DNA-dependent RNA polymerase complexes > RNA polymerase IV complex > subunit NRPD1

Organism: Lotus japonicus
Source: MapMan bin assignment (MapMan store resource 543)

Genes assigned to this bin (1):
- lotjagi2g1v0430800

Identifier: 15.1.4.1
Parent bin: RNA biosynthesis > DNA-dependent RNA polymerase complexes > RNA polymerase IV complex
